One subsystem of EMBL GEMs Kerstersia gyiorum CG1, a genome-scale metabolic model of Kerstersia gyiorum CG1: 105 reactions and 41 genes.
The model file names no subsystems; reactions are grouped by the subsystem or pathway that their identifiers have in BiGG, VMH, KEGG or MetaCyc, so a group may be only a fragment of its pathway.

1. 3-oxoacyl-[acyl-carrier-protein] reductase (n-C4:0), EC 1.1.1.100
   Acetoacetyl-ACP + H+ + NADPH <-> (3R)-3-Hydroxyacyl-[acyl-carrier protein] + NADP+  (cytosol)
   Genes: WP_068366775.1 or WP_068369845.1 or WP_068369913.1

2. 3-hydroxyacyl-[acyl-carrier-protein] dehydratase (n-C4:0), EC 4.2.1.58
   (3R)-3-Hydroxyacyl-[acyl-carrier protein] -> But-2-enoyl-[acyl-carrier protein] + H2O  (cytosol)
   Genes: fabZ [WP_068372276_1]

3. Enoyl-[acyl-carrier-protein] reductase (NADH) (n-C4:0), EC 2.3.1.-
   But-2-enoyl-[acyl-carrier protein] + H+ + NADH -> Butyryl-ACP (n-C4:0ACP) + NAD+  (cytosol)
   Genes: WP_068367391.1 or WP_068369932.1 or ACEW7X_RS10825 [WP_068374706_1]

4. 3-oxoacyl-[acyl-carrier-protein] synthase (n-C6:0), EC 2.3.1.86
   Butyryl-ACP (n-C4:0ACP) + H+ + Malonyl-[acyl-carrier protein] -> 3-Oxohexanoyl-[acyl-carrier protein] + Acyl carrier protein + CO2  (cytosol)
   Genes: fabF [WP_068366770_1] or WP_068366779.1

5. 3-oxoacyl-[acyl-carrier-protein] reductase (n-C6:0), EC 2.3.1.86
   3-Oxohexanoyl-[acyl-carrier protein] + H+ + NADPH <-> (R)-3-Hydroxyhexanoyl-[acyl-carrier protein] + NADP+  (cytosol)
   Genes: WP_068366775.1 or WP_068369845.1 or WP_068369913.1

6. 3-hydroxyacyl-[acyl-carrier-protein] dehydratase (n-C6:0), EC 4.2.1.59
   (R)-3-Hydroxyhexanoyl-[acyl-carrier protein] -> H2O + Trans-Hex-2-enoyl-[acyl-carrier protein]  (cytosol)
   Genes: fabZ [WP_068372276_1]

7. Enoyl-[acyl-carrier-protein] reductase (NADH) (n-C6:0), EC 2.3.1.-
   H+ + NADH + Trans-Hex-2-enoyl-[acyl-carrier protein] -> Hexanoyl-ACP (n-C6:0ACP) + NAD+  (cytosol)
   Genes: WP_068367391.1 or WP_068369932.1 or ACEW7X_RS10825 [WP_068374706_1]

8. 3-oxoacyl-[acyl-carrier-protein] synthase (n-C8:0), EC 2.3.1.86
   H+ + Hexanoyl-ACP (n-C6:0ACP) + Malonyl-[acyl-carrier protein] -> 3-Oxooctanoyl-[acyl-carrier protein] + Acyl carrier protein + CO2  (cytosol)
   Genes: fabF [WP_068366770_1] or WP_068366779.1

9. 3-oxoacyl-[acyl-carrier-protein] reductase (n-C8:0), EC 2.3.1.86
   3-Oxooctanoyl-[acyl-carrier protein] + H+ + NADPH <-> (R)-3-Hydroxyoctanoyl-[acyl-carrier protein] + NADP+  (cytosol)
   Genes: WP_068366775.1 or WP_068369845.1 or WP_068369913.1

10. 3-hydroxyacyl-[acyl-carrier-protein] dehydratase (n-C8:0), EC 4.2.1.59
   (R)-3-Hydroxyoctanoyl-[acyl-carrier protein] -> H2O + Trans-Oct-2-enoyl-[acyl-carrier protein]  (cytosol)
   Genes: fabZ [WP_068372276_1]

11. Enoyl-[acyl-carrier-protein] reductase (NADH) (n-C8:0), EC 2.3.1.-
   H+ + NADH + Trans-Oct-2-enoyl-[acyl-carrier protein] -> NAD+ + Octanoyl-ACP (n-C8:0ACP)  (cytosol)
   Genes: WP_068367391.1 or WP_068369932.1 or ACEW7X_RS10825 [WP_068374706_1]

12. 3-oxoacyl-[acyl-carrier-protein] synthase (n-C10:0), EC 2.3.1.86
   H+ + Malonyl-[acyl-carrier protein] + Octanoyl-ACP (n-C8:0ACP) -> 3-Oxodecanoyl-[acyl-carrier protein] + Acyl carrier protein + CO2  (cytosol)
   Genes: fabF [WP_068366770_1] or WP_068366779.1

13. 3-oxoacyl-[acyl-carrier-protein] reductase (n-C10:0), EC 2.3.1.86
   3-Oxodecanoyl-[acyl-carrier protein] + H+ + NADPH <-> (R)-3-Hydroxydecanoyl-[acyl-carrier protein] + NADP+  (cytosol)
   Genes: WP_068366775.1 or WP_068369845.1 or WP_068369913.1

14. 3-hydroxyacyl-[acyl-carrier-protein] dehydratase (n-C10:0), EC 4.2.1.59
   (R)-3-Hydroxydecanoyl-[acyl-carrier protein] -> H2O + Trans-Dec-2-enoyl-[acyl-carrier protein]  (cytosol)
   Genes: fabZ [WP_068372276_1]

15. Enoyl-[acyl-carrier-protein] reductase (NADH) (n-C10:0), EC 2.3.1.-
   H+ + NADH + Trans-Dec-2-enoyl-[acyl-carrier protein] -> Decanoyl-ACP (n-C10:0ACP) + NAD+  (cytosol)
   Genes: WP_068367391.1 or WP_068369932.1 or ACEW7X_RS10825 [WP_068374706_1]

16. 3-oxoacyl-[acyl-carrier-protein] synthase (n-C12:0), EC 2.3.1.86
   Decanoyl-ACP (n-C10:0ACP) + H+ + Malonyl-[acyl-carrier protein] -> 3-Oxododecanoyl-[acyl-carrier protein] + Acyl carrier protein + CO2  (cytosol)
   Genes: fabF [WP_068366770_1] or WP_068366779.1

17. 3-oxoacyl-[acyl-carrier-protein] reductase (n-C12:0), EC 2.3.1.86
   3-Oxododecanoyl-[acyl-carrier protein] + H+ + NADPH <-> (R)-3-Hydroxydodecanoyl-[acyl-carrier protein] + NADP+  (cytosol)
   Genes: WP_068366775.1 or WP_068369845.1 or WP_068369913.1

18. 3-hydroxyacyl-[acyl-carrier-protein] dehydratase (n-C12:0), EC 4.2.1.59
   (R)-3-Hydroxydodecanoyl-[acyl-carrier protein] -> H2O + Trans-Dodec-2-enoyl-[acyl-carrier protein]  (cytosol)
   Genes: fabZ [WP_068372276_1]

19. Enoyl-[acyl-carrier-protein] reductase (NADH) (n-C12:0), EC 2.3.1.-
   H+ + NADH + Trans-Dodec-2-enoyl-[acyl-carrier protein] -> Dodecanoyl-ACP (n-C12:0ACP) + NAD+  (cytosol)
   Genes: WP_068367391.1 or WP_068369932.1 or ACEW7X_RS10825 [WP_068374706_1]

20. 3-oxoacyl-[acyl-carrier-protein] synthase (n-C14:0), EC 2.3.1.86
   Dodecanoyl-ACP (n-C12:0ACP) + H+ + Malonyl-[acyl-carrier protein] -> 3-Oxotetradecanoyl-[acyl-carrier protein] + Acyl carrier protein + CO2  (cytosol)
   Genes: fabF [WP_068366770_1] or WP_068366779.1

21. 3-oxoacyl-[acyl-carrier-protein] reductase (n-C14:0), EC 2.3.1.86
   3-Oxotetradecanoyl-[acyl-carrier protein] + H+ + NADPH <-> (R)-3-Hydroxytetradecanoyl-[acyl-carrier protein] + NADP+  (cytosol)
   Genes: WP_068366775.1 or WP_068369845.1 or WP_068369913.1

22. 3-hydroxyacyl-[acyl-carrier-protein] dehydratase (n-C14:0), EC 4.2.1.59
   (R)-3-Hydroxytetradecanoyl-[acyl-carrier protein] -> H2O + Trans-Tetradec-2-enoyl-[acyl-carrier protein]  (cytosol)
   Genes: fabZ [WP_068372276_1]

23. Enoyl-[acyl-carrier-protein] reductase (NADH) (n-C14:0), EC 2.3.1.-
   H+ + NADH + Trans-Tetradec-2-enoyl-[acyl-carrier protein] -> Myristoyl-ACP (n-C14:0ACP) + NAD+  (cytosol)
   Genes: WP_068367391.1 or WP_068369932.1 or ACEW7X_RS10825 [WP_068374706_1]

24. 3-oxoacyl-[acyl-carrier-protein] synthase (n-C16:0), EC 2.3.1.86
   H+ + Malonyl-[acyl-carrier protein] + Myristoyl-ACP (n-C14:0ACP) -> 3-Oxohexadecanoyl-[acyl-carrier protein] + Acyl carrier protein + CO2  (cytosol)
   Genes: fabF [WP_068366770_1] or WP_068366779.1

25. 3-oxoacyl-[acyl-carrier-protein] reductase (n-C16:0), EC 2.3.1.86
   3-Oxohexadecanoyl-[acyl-carrier protein] + H+ + NADPH <-> R-3-hydroxypalmitoyl-[acyl-carrier protein] + NADP+  (cytosol)
   Genes: WP_068366775.1 or WP_068369845.1 or WP_068369913.1

26. 3-hydroxyacyl-[acyl-carrier-protein] dehydratase (n-C16:0), EC 4.2.1.59
   R-3-hydroxypalmitoyl-[acyl-carrier protein] -> H2O + Trans-Hexadec-2-enoyl-[acyl-carrier protein]  (cytosol)
   Genes: fabZ [WP_068372276_1]

27. Enoyl-[acyl-carrier-protein] reductase (NADH) (n-C16:0), EC 1.3.1.9
   H+ + NADH + Trans-Hexadec-2-enoyl-[acyl-carrier protein] -> NAD+ + Palmitoyl-ACP (n-C16:0ACP)  (cytosol)
   Genes: WP_068367391.1 or WP_068369932.1 or ACEW7X_RS10825 [WP_068374706_1]

28. 3-oxoacyl-[acyl-carrier-protein] synthase (n-C18:0), EC 2.3.1.41
   H+ + Malonyl-[acyl-carrier protein] + Palmitoyl-ACP (n-C16:0ACP) -> 3-Oxooctadecanoyl-[acyl-carrier protein] + Acyl carrier protein + CO2  (cytosol)
   Genes: fabF [WP_068366770_1] or WP_068366779.1

29. 3-oxoacyl-[acyl-carrier-protein] reductase (n-C18:0), EC 1.1.1.100
   3-Oxooctadecanoyl-[acyl-carrier protein] + H+ + NADPH <-> (R)-3-Hydroxyoctadecanoyl-[acyl-carrier protein] + NADP+  (cytosol)
   Genes: WP_068366775.1 or WP_068369845.1 or WP_068369913.1

30. 3-hydroxyacyl-[acyl-carrier-protein] dehydratase (n-C18:0), EC 4.2.1.61
   (R)-3-Hydroxyoctadecanoyl-[acyl-carrier protein] -> H2O + Trans-octadec-2-enoyl-[acyl-carrier protein]  (cytosol)
   Genes: fabZ [WP_068372276_1]

31. Enoyl-[acyl-carrier-protein] reductase (NADH) (n-C18:0), EC 1.3.1.9
   H+ + NADH + Trans-octadec-2-enoyl-[acyl-carrier protein] -> NAD+ + Octadecanoyl-ACP (n-C18:0ACP)  (cytosol)
   Genes: WP_068367391.1 or WP_068369932.1 or ACEW7X_RS10825 [WP_068374706_1]

32. Enoyl-[acyl-carrier-protein] reductase (NADPH) (n-C18:0), EC 1.3.1.10
   H+ + NADPH + Trans-octadec-2-enoyl-[acyl-carrier protein] -> NADP+ + Octadecanoyl-ACP (n-C18:0ACP)  (cytosol)
   Genes: WP_068367391.1 or WP_068369932.1

33. Enoyl-[acyl-carrier-protein] reductase (NADPH) (n-C16:0), EC 1.3.1.10
   H+ + NADPH + Trans-Hexadec-2-enoyl-[acyl-carrier protein] -> NADP+ + Palmitoyl-ACP (n-C16:0ACP)  (cytosol)
   Genes: WP_068367391.1 or WP_068369932.1

34. Enoyl-[acyl-carrier-protein] reductase (NADPH) (n-C14:0), EC 2.3.1.86
   H+ + NADPH + Trans-Tetradec-2-enoyl-[acyl-carrier protein] -> Myristoyl-ACP (n-C14:0ACP) + NADP+  (cytosol)
   Genes: WP_068367391.1 or WP_068369932.1

35. Enoyl-[acyl-carrier-protein] reductase (NADPH) (n-C12:0), EC 2.3.1.86
   H+ + NADPH + Trans-Dodec-2-enoyl-[acyl-carrier protein] -> Dodecanoyl-ACP (n-C12:0ACP) + NADP+  (cytosol)
   Genes: WP_068367391.1 or WP_068369932.1

36. Enoyl-[acyl-carrier-protein] reductase (NADPH) (n-C10:0), EC 2.3.1.86
   H+ + NADPH + Trans-Dec-2-enoyl-[acyl-carrier protein] -> Decanoyl-ACP (n-C10:0ACP) + NADP+  (cytosol)
   Genes: WP_068367391.1 or WP_068369932.1

37. Trans-2-decenoyl-ACP isomerase
   Trans-Dec-2-enoyl-[acyl-carrier protein] <-> Cis-dec-3-enoyl-[acyl-carrier protein] (n-C10:1)  (cytosol)
   Genes: fabZ [WP_068372276_1]

38. 3-oxoacyl-[acyl-carrier-protein] synthase (n-C12:1), EC 2.3.1.41
   Cis-dec-3-enoyl-[acyl-carrier protein] (n-C10:1) + H+ + Malonyl-[acyl-carrier protein] -> 3-oxo-cis-dodec-5-enoyl-[acyl-carrier protein] + Acyl carrier protein + CO2  (cytosol)
   Genes: fabF [WP_068366770_1] or WP_068366779.1

39. 3-oxoacyl-[acyl-carrier-protein] reductase (n-C12:1), EC 1.1.1.100
   3-oxo-cis-dodec-5-enoyl-[acyl-carrier protein] + H+ + NADPH -> (R)-3-hydroxy-cis-dodec-5-enoyl-[acyl-carrier protein] + NADP+  (cytosol)
   Genes: WP_068366775.1 or WP_068369845.1 or WP_068369913.1

40. 3-hydroxyacyl-[acyl-carrier-protein] dehydratase (n-C12:1), EC 4.2.1.61
   (R)-3-hydroxy-cis-dodec-5-enoyl-[acyl-carrier protein] -> H2O + Trans-3-cis-5-dodecenoyl-[acyl-carrier protein]  (cytosol)
   Genes: fabZ [WP_068372276_1]

41. Enoyl-[acyl-carrier-protein] reductase (NADH) (n-C12:1), EC 1.3.1.9
   H+ + NADH + Trans-3-cis-5-dodecenoyl-[acyl-carrier protein] -> Cis-dodec-5-enoyl-[acyl-carrier protein] (n-C12:1) + NAD+  (cytosol)
   Genes: WP_068367391.1 or WP_068369932.1 or ACEW7X_RS10825 [WP_068374706_1]

42. 3-oxoacyl-[acyl-carrier-protein] synthase (n-C14:1), EC 2.3.1.41
   Cis-dodec-5-enoyl-[acyl-carrier protein] (n-C12:1) + H+ + Malonyl-[acyl-carrier protein] -> 3-oxo-cis-myristol-7-eoyl-[acyl-carrier protein] + Acyl carrier protein + CO2  (cytosol)
   Genes: fabF [WP_068366770_1] or WP_068366779.1

43. 3-oxoacyl-[acyl-carrier-protein] reductase (n-C14:1), EC 1.1.1.100
   3-oxo-cis-myristol-7-eoyl-[acyl-carrier protein] + H+ + NADPH -> (R)-3-hydroxy-cis-myristol-7-eoyl-[acyl-carrier protein] + NADP+  (cytosol)
   Genes: WP_068366775.1 or WP_068369845.1 or WP_068369913.1

44. 3-hydroxyacyl-[acyl-carrier-protein] dehydratase (n-C14:1), EC 4.2.1.61
   (R)-3-hydroxy-cis-myristol-7-eoyl-[acyl-carrier protein] -> H2O + Trans-3-cis-7-myristoleoyl-[acyl-carrier protein]  (cytosol)
   Genes: fabZ [WP_068372276_1]

45. Enoyl-[acyl-carrier-protein] reductase (NADH) (n-C14:1), EC 1.3.1.9
   H+ + NADH + Trans-3-cis-7-myristoleoyl-[acyl-carrier protein] -> NAD+ + Cis-tetradec-7-enoyl-[acyl-carrier protein] (n-C14:1)  (cytosol)
   Genes: WP_068367391.1 or WP_068369932.1 or ACEW7X_RS10825 [WP_068374706_1]

46. 3-oxoacyl-[acyl-carrier-protein] synthase (n-C16:1), EC 2.3.1.41
   H+ + Malonyl-[acyl-carrier protein] + Cis-tetradec-7-enoyl-[acyl-carrier protein] (n-C14:1) -> 3-oxo-cis-palm-9-eoyl-[acyl-carrier protein] + Acyl carrier protein + CO2  (cytosol)
   Genes: fabF [WP_068366770_1] or WP_068366779.1

47. 3-oxoacyl-[acyl-carrier-protein] reductase (n-C16:1), EC 1.1.1.100
   3-oxo-cis-palm-9-eoyl-[acyl-carrier protein] + H+ + NADPH -> (R)-3-hydroxy-cis-palm-9-eoyl-[acyl-carrier protein] + NADP+  (cytosol)
   Genes: WP_068366775.1 or WP_068369845.1 or WP_068369913.1

48. 3-hydroxyacyl-[acyl-carrier-protein] dehydratase (n-C16:1), EC 4.2.1.61
   (R)-3-hydroxy-cis-palm-9-eoyl-[acyl-carrier protein] -> H2O + Trans-3-cis-9-palmitoleoyl-[acyl-carrier protein]  (cytosol)
   Genes: fabZ [WP_068372276_1]

49. Enoyl-[acyl-carrier-protein] reductase (NADH) (n-C16:1), EC 1.3.1.9
   H+ + NADH + Trans-3-cis-9-palmitoleoyl-[acyl-carrier protein] -> Cis-hexadec-9-enoyl-[acyl-carrier protein] (n-C16:1) + NAD+  (cytosol)
   Genes: WP_068367391.1 or WP_068369932.1 or ACEW7X_RS10825 [WP_068374706_1]

50. 3-oxoacyl-[acyl-carrier-protein] synthase (n-C18:1), EC 2.3.1.179
   H+ + Cis-hexadec-9-enoyl-[acyl-carrier protein] (n-C16:1) + Malonyl-[acyl-carrier protein] -> 3-oxo-cis-vacc-11-enoyl-[acyl-carrier protein] + Acyl carrier protein + CO2  (cytosol)
   Genes: fabF [WP_068366770_1] or WP_068366779.1

51. 3-oxoacyl-[acyl-carrier-protein] reductase (n-C18:1), EC 1.1.1.100
   3-oxo-cis-vacc-11-enoyl-[acyl-carrier protein] + H+ + NADPH -> (R)-3-hydroxy-cis-vacc-11-enoyl-[acyl-carrier protein] + NADP+  (cytosol)
   Genes: WP_068366775.1 or WP_068369845.1 or WP_068369913.1

52. 3-hydroxyacyl-[acyl-carrier-protein] dehydratase (n-C18:1), EC 4.2.1.61
   (R)-3-hydroxy-cis-vacc-11-enoyl-[acyl-carrier protein] -> H2O + Trans-3-cis-11-vacceoyl-[acyl-carrier protein]  (cytosol)
   Genes: fabZ [WP_068372276_1]

53. Enoyl-[acyl-carrier-protein] reductase (NADH) (n-C18:1), EC 1.3.1.9
   H+ + NADH + Trans-3-cis-11-vacceoyl-[acyl-carrier protein] -> NAD+ + Cis-octadec-11-enoyl-[acyl-carrier protein] (n-C18:1)  (cytosol)
   Genes: WP_068367391.1 or WP_068369932.1 or ACEW7X_RS10825 [WP_068374706_1]

54. Enoyl-[acyl-carrier-protein] reductase (NADPH) (n-C18:1), EC 1.3.1.10
   H+ + NADPH + Trans-3-cis-11-vacceoyl-[acyl-carrier protein] -> NADP+ + Cis-octadec-11-enoyl-[acyl-carrier protein] (n-C18:1)  (cytosol)
   Genes: WP_068367391.1 or WP_068369932.1

55. Enoyl-[acyl-carrier-protein] reductase (NADPH) (n-C16:1), EC 1.3.1.10
   H+ + NADPH + Trans-3-cis-9-palmitoleoyl-[acyl-carrier protein] -> Cis-hexadec-9-enoyl-[acyl-carrier protein] (n-C16:1) + NADP+  (cytosol)
   Genes: WP_068367391.1 or WP_068369932.1

56. Enoyl-[acyl-carrier-protein] reductase (NADPH) (n-C14:1), EC 1.3.1.10
   H+ + NADPH + Trans-3-cis-7-myristoleoyl-[acyl-carrier protein] -> NADP+ + Cis-tetradec-7-enoyl-[acyl-carrier protein] (n-C14:1)  (cytosol)
   Genes: WP_068367391.1 or WP_068369932.1

57. Enoyl-[acyl-carrier-protein] reductase (NADPH) (n-C12:1), EC 1.3.1.10
   H+ + NADPH + Trans-3-cis-5-dodecenoyl-[acyl-carrier protein] -> Cis-dodec-5-enoyl-[acyl-carrier protein] (n-C12:1) + NADP+  (cytosol)
   Genes: WP_068367391.1 or WP_068369932.1

58. Enoyl-[acyl-carrier-protein] reductase (NADPH) (n-C8:0), EC 2.3.1.86
   H+ + NADPH + Trans-Oct-2-enoyl-[acyl-carrier protein] -> NADP+ + Octanoyl-ACP (n-C8:0ACP)  (cytosol)
   Genes: WP_068367391.1 or WP_068369932.1

59. Enoyl-[acyl-carrier-protein] reductase (NADPH) (n-C6:0), EC 2.3.1.86
   H+ + NADPH + Trans-Hex-2-enoyl-[acyl-carrier protein] -> Hexanoyl-ACP (n-C6:0ACP) + NADP+  (cytosol)
   Genes: WP_068367391.1 or WP_068369932.1

60. Enoyl-[acyl-carrier-protein] reductase (NADPH) (n-C4:0), EC 2.3.1.86
   But-2-enoyl-[acyl-carrier protein] + H+ + NADPH -> Butyryl-ACP (n-C4:0ACP) + NADP+  (cytosol)
   Genes: WP_068367391.1 or WP_068369932.1

61. D-alanine-D-alanine ligase (reversible), EC 6.3.2.4
   2 D-Alanine + ATP <-> ADP + D-Alanyl-D-alanine + H+ + Phosphate  (cytosol)
   Genes: WP_068374470.1

62. UDP-N-acetylmuramoyl-L-alanyl-D-glutamyl-meso-2,6-diaminopimeloyl-D-alanyl-D-alanine synthetase, EC 6.3.2.10
   D-Alanyl-D-alanine + ATP + UDP-N-acetylmuramoyl-L-alanyl-D-gamma-glutamyl-meso-2,6-diaminopimelate -> ADP + H+ + Phosphate + UDP-N-acetylmuramoyl-L-alanyl-D-glutamyl-meso-2,6-diaminopimeloyl-D-alanyl-D-alanine  (cytosol)
   Genes: WP_068369988.1

63. Phospho-N-acetylmuramoyl-pentapeptide-transferase (meso-2,6-diaminopimelate), EC 2.7.8.13
   Undecaprenyl phosphate + UDP-N-acetylmuramoyl-L-alanyl-D-glutamyl-meso-2,6-diaminopimeloyl-D-alanyl-D-alanine -> Undecaprenyl-diphospho-N-acetylmuramoyl-L-alanyl-D-glutamyl-meso-2,6-diaminopimeloyl-D-alanyl-D-alanine + UMP  (cytosol)
   Genes: mraY [WP_068374485_1]

64. UDP-N-acetylglucosamine-N-acetylmuramyl-(pentapeptide)pyrophosphoryl-undecaprenol N-acetylglucosamine transferase, EC 2.4.1.227
   UDP-N-acetyl-D-glucosamine + Undecaprenyl-diphospho-N-acetylmuramoyl-L-alanyl-D-glutamyl-meso-2,6-diaminopimeloyl-D-alanyl-D-alanine -> H+ + Undecaprenyl-diphospho-N-acetylmuramoyl-(N-acetylglucosamine)-L-ala-D-glu-meso-2,6-diaminopimeloyl-D-ala-D-ala + UDP  (cytosol)
   Genes: murG [WP_068374476_1]

65. Fatty-acid-CoA ligase (decanoate transport via vectoral Co-A coupling)
   ATP [cytosol] + CoA [cytosol] + Decanoate (n-C10:0) [periplasm] + H+ [periplasm] -> AMP [cytosol] + Decanoyl-CoA (n-C10:0CoA) [cytosol] + H+ [cytosol] + Diphosphate [cytosol]
   Genes: ACEW7X_RS12975 [WP_068366604_1] or WP_068367933.1 or WP_068370365.1 or ACEW7X_RS02200 [WP_068371059_1]

66. Fatty-acid-CoA ligase (dodecanoate transport via vectoral Co-A coupling)
   ATP [cytosol] + CoA [cytosol] + Dodecanoate (n-C12:0) [periplasm] + H+ [periplasm] -> AMP [cytosol] + Dodecanoyl-CoA (n-C12:0CoA) [cytosol] + H+ [cytosol] + Diphosphate [cytosol]
   Genes: ACEW7X_RS12975 [WP_068366604_1] or WP_068367933.1 or WP_068370365.1 or ACEW7X_RS02200 [WP_068371059_1]

67. Fatty-acid-CoA ligase (tetradecanoate transport via vectoral Co-A coupling)
   ATP [cytosol] + CoA [cytosol] + H+ [periplasm] + Tetradecanoate (n-C14:0) [periplasm] -> AMP [cytosol] + H+ [cytosol] + Diphosphate [cytosol] + Tetradecanoyl-CoA (n-C14:0CoA) [cytosol]
   Genes: ACEW7X_RS12975 [WP_068366604_1] or WP_068367933.1 or WP_068370365.1 or ACEW7X_RS02200 [WP_068371059_1]

68. Fatty-acid-CoA thioesterase (tetradecanoate), EC 3.1.2.2
   H2O + Tetradecanoyl-CoA (n-C14:0CoA) -> CoA + H+ + Tetradecanoate (n-C14:0)  (cytosol)
   Genes: ACEW7X_RS01000 [WP_068372637_1]

69. Fatty-acid-CoA ligase (tetradecenoate transport via vectoral Co-A coupling)
   ATP [cytosol] + CoA [cytosol] + H+ [periplasm] + Tetradecenoate (n-C14:1) [periplasm] -> AMP [cytosol] + H+ [cytosol] + Diphosphate [cytosol] + Tetradecenoyl-CoA (n-C14:1CoA) [cytosol]
   Genes: WP_068367933.1 or WP_068370365.1 or ACEW7X_RS02200 [WP_068371059_1]

70. Fatty-acid-CoA ligase (hexadecanoate transport via vectoral Co-A coupling)
   ATP [cytosol] + CoA [cytosol] + H+ [periplasm] + Hexadecanoate (n-C16:0) [periplasm] -> AMP [cytosol] + H+ [cytosol] + Palmitoyl-CoA (n-C16:0CoA) [cytosol] + Diphosphate [cytosol]
   Genes: ACEW7X_RS12975 [WP_068366604_1] or WP_068367933.1 or WP_068370365.1 or ACEW7X_RS02200 [WP_068371059_1]

71. Fatty-acid-CoA thioesterase (hexadecanoate), EC 3.1.2.22
   H2O + Palmitoyl-CoA (n-C16:0CoA) -> CoA + H+ + Hexadecanoate (n-C16:0)  (cytosol)
   Genes: ACEW7X_RS01000 [WP_068372637_1]

72. Fatty-acid-CoA ligase (hexadecenoate transport via vectoral Co-A coupling)
   ATP [cytosol] + CoA [cytosol] + H+ [periplasm] + Hexadecenoate (n-C16:1) [periplasm] -> AMP [cytosol] + H+ [cytosol] + Hexadecenoyl-CoA (n-C16:1CoA) [cytosol] + Diphosphate [cytosol]
   Genes: WP_068367933.1 or WP_068370365.1 or ACEW7X_RS02200 [WP_068371059_1]

73. Fatty-acid-CoA thioesterase (hexadecenoate)
   H2O + Hexadecenoyl-CoA (n-C16:1CoA) -> CoA + H+ + Hexadecenoate (n-C16:1)  (cytosol)
   Genes: ACEW7X_RS01000 [WP_068372637_1]

74. Fatty-acid-CoA ligase (octadecanoate transport via vectoral Co-A coupling)
   ATP [cytosol] + CoA [cytosol] + H+ [periplasm] + Octadecanoate (n-C18:0) [periplasm] -> AMP [cytosol] + H+ [cytosol] + Diphosphate [cytosol] + Stearoyl-CoA (n-C18:0CoA) [cytosol]
   Genes: WP_068367933.1 or WP_068370365.1 or ACEW7X_RS02200 [WP_068371059_1]

75. Fatty-acid-CoA ligase (octadecenoate transport via vectoral Co-A coupling)
   ATP [cytosol] + CoA [cytosol] + H+ [periplasm] + Octadecenoate (n-C18:1) [periplasm] -> AMP [cytosol] + H+ [cytosol] + Octadecenoyl-CoA (n-C18:1CoA) [cytosol] + Diphosphate [cytosol]
   Genes: WP_068367933.1 or WP_068370365.1 or ACEW7X_RS02200 [WP_068371059_1]

76. Fatty-acid-CoA ligase (hexanoate transport via vectoral Co-A coupling)
   ATP [cytosol] + CoA [cytosol] + H+ [periplasm] + Hexanoate (n-C6:0) [periplasm] -> AMP [cytosol] + H+ [cytosol] + Hexanoyl-CoA (n-C6:0CoA) [cytosol] + Diphosphate [cytosol]
   Genes: ACEW7X_RS12975 [WP_068366604_1] or WP_068367933.1 or WP_068370365.1 or ACEW7X_RS02200 [WP_068371059_1]

77. Fatty-acid-CoA ligase (octanoate transport via vectoral Co-A coupling)
   ATP [cytosol] + CoA [cytosol] + H+ [periplasm] + Octanoate (n-C8:0) [periplasm] -> AMP [cytosol] + H+ [cytosol] + Octanoyl-CoA (n-C8:0CoA) [cytosol] + Diphosphate [cytosol]
   Genes: ACEW7X_RS12975 [WP_068366604_1] or WP_068367933.1 or WP_068370365.1 or ACEW7X_RS02200 [WP_068371059_1]

78. Glucosamine-1-phosphate N-acetyltransferase, EC 2.3.1.157
   Acetyl-CoA + D-Glucosamine 1-phosphate -> N-Acetyl-D-glucosamine 1-phosphate + CoA + H+  (cytosol)
   Genes: WP_068368692.1 or glmU [WP_068373092_1]

79. UDP-N-acetylglucosamine diphosphorylase, EC 2.7.7.23
   N-Acetyl-D-glucosamine 1-phosphate + H+ + UTP -> Diphosphate + UDP-N-acetyl-D-glucosamine  (cytosol)
   Genes: WP_068368692.1 or glmU [WP_068373092_1]

80. UDP-N-acetylglucosamine:undecaprenylphosphate N-acetylglucosamine -1-phosphate transferase
   UDP-N-acetyl-D-glucosamine + Undecaprenyl phosphate -> UMP + Undecaprenyl diphospho N-acetyl-glucosamine  (cytosol)
   Genes: ACEW7X_RS14195 [WP_068367087_1]

81. UDP-N-acetyl-D-mannosaminuronic acid transferase, EC 2.4.1.180
   UDP-N-acetyl-D-mannosaminouronate + Undecaprenyl diphospho N-acetyl-glucosamine -> H+ + UDP + Undecaprenyl-diphospho-N-acetylglucosamine-N-acetylmannosaminuronate  (cytosol)

82. DTDP-N-4-acetamido-4,6-dideoxy-D-galactose transferase, EC 2.4.1.325
   DTDP-4-acetamido-4,6-dideoxy-D-galactose + Undecaprenyl-diphospho-N-acetylglucosamine-N-acetylmannosaminuronate -> DTDP + H+ + Undecaprenyl-diphospho N-acetylglucosamine-N-acetylmannosaminuronate-N-acetamido-4,6-dideoxy-D-galactose  (cytosol)

83. UDP-N-acetylglucosamine 2-epimerase, EC 5.1.3.14
   UDP-N-acetyl-D-glucosamine <-> UDP-N-acetyl-D-mannosamine  (cytosol)

84. UDP-N-acetyl-D-mannosamine oxidoreductase, EC 1.1.1.336
   H2O + 2 NAD+ + UDP-N-acetyl-D-mannosamine -> 3 H+ + 2 NADH + UDP-N-acetyl-D-mannosaminouronate  (cytosol)
   Genes: WP_068369724.1

85. UDP-N-acetylglucosamine 1-carboxyvinyltransferase, EC 2.5.1.7
   Phosphoenolpyruvate + UDP-N-acetyl-D-glucosamine -> Phosphate + UDP-N-acetyl-3-O-(1-carboxyvinyl)-D-glucosamine  (cytosol)
   Genes: murA [WP_068373156_1]

86. UDP-N-acetylenolpyruvoylglucosamine reductase, EC 1.3.1.98
   H+ + NADPH + UDP-N-acetyl-3-O-(1-carboxyvinyl)-D-glucosamine -> NADP+ + UDP-N-acetylmuramate  (cytosol)
   Genes: murB [WP_068374044_1]

87. UDP-N-acetylmuramoyl-L-alanine synthetase, EC 6.3.2.8
   L-Alanine + ATP + UDP-N-acetylmuramate -> ADP + H+ + Phosphate + UDP-N-acetylmuramoyl-L-alanine  (cytosol)
   Genes: murC [WP_068374473_1]

88. UDP-N-acetylmuramoyl-L-alanyl-D-glutamate synthetase, EC 6.3.2.9
   ATP + D-Glutamate + UDP-N-acetylmuramoyl-L-alanine -> ADP + H+ + Phosphate + UDP-N-acetylmuramoyl-L-alanyl-D-glutamate  (cytosol)
   Genes: WP_068374482.1

89. UDP-N-acetylmuramoyl-L-alanyl-D-glutamyl-meso-2,6-diaminopimelate synthetase, EC 6.3.2.13
   Meso-2,6-Diaminoheptanedioate + ATP + UDP-N-acetylmuramoyl-L-alanyl-D-glutamate -> ADP + H+ + Phosphate + UDP-N-acetylmuramoyl-L-alanyl-D-gamma-glutamyl-meso-2,6-diaminopimelate  (cytosol)
   Genes: WP_068374488.1

90. Glucose-1-phosphate thymidylyltransferase, EC 2.7.7.24
   DTTP + D-Glucose 1-phosphate + H+ -> DTDPglucose + Diphosphate  (cytosol)
   Genes: rfbA [WP_068368543_1]

91. DTDPglucose 4,6-dehydratase, EC 4.2.1.46
   DTDPglucose -> DTDP-4-dehydro-6-deoxy-D-glucose + H2O  (cytosol)
   Genes: WP_068368537.1

92. DTDP-4-amino-4,6-dideoxy-D-glucose transaminase, EC 2.6.1.59
   DTDP-4-dehydro-6-deoxy-D-glucose + L-Glutamate -> 2-Oxoglutarate + DTDP-4-amino-4,6-dideoxy-D-galactose  (cytosol)

93. DTDP-4-amino-4,6-dideoxy-D-glucose acetyltransferase, EC 2.3.1.210
   Acetyl-CoA + DTDP-4-amino-4,6-dideoxy-D-galactose -> CoA + DTDP-4-acetamido-4,6-dideoxy-D-galactose + H+  (cytosol)

94. DTDP-4-dehydrorhamnose 3,5-epimerase, EC 5.1.3.13
   DTDP-4-dehydro-6-deoxy-D-glucose -> DTDP-4-dehydro-6-deoxy-L-mannose  (cytosol)
   Genes: WP_068368546.1

95. DTDP-4-dehydrorhamnose reductase, EC 1.1.1.133
   DTDP-4-dehydro-6-deoxy-L-mannose + H+ + NADPH -> DTDP-L-rhamnose + NADP+  (cytosol)
   Genes: WP_068368540.1

96. UTP-glucose-1-phosphate uridylyltransferase (irreversible), EC 2.7.7.9
   D-Glucose 1-phosphate + H+ + UTP -> Diphosphate + UDPglucose  (cytosol)
   Genes: WP_083969526.1

97. UDPglucose 6-dehydrogenase, EC 1.1.1.22
   H2O + 2 NAD+ + UDPglucose -> 3 H+ + 2 NADH + UDP-D-glucuronate  (cytosol)
   Genes: WP_068369696.1 or ACEW7X_RS16920 [WP_068373481_1]

98. GDP-mannose phyrophosphatase, EC 3.6.1.21
   GDP-D-mannose + H2O -> GMP + 2 H+ + D-Mannose 1-phosphate  (cytosol)

99. Glutamine-fructose-6-phosphate transaminase, EC 2.6.1.16
   D-Fructose 6-phosphate + L-Glutamine -> D-Glucosamine 6-phosphate + L-Glutamate  (cytosol)
   Genes: glmS [WP_068373073_1]

100. Phosphoglucosamine mutase, EC 5.4.2.10
   D-Glucosamine 1-phosphate <-> D-Glucosamine 6-phosphate  (cytosol)
   Genes: glmM [WP_068370224_1]

101. Glutamate racemase, EC 5.1.1.3
   D-Glutamate <-> L-Glutamate  (cytosol)
   Genes: WP_068375298.1

102. Myo-inositol 1-phosphatase, EC 3.1.3.25
   H2O + 1D-myo-Inositol 1-phosphate -> Myo-Inositol + Phosphate  (cytosol)
   Genes: ACEW7X_RS13985 [WP_068367759_1] or ACEW7X_RS11805 [WP_068370353_1]

103. Undecaprenyl-diphosphatase
   H2O + Undecaprenyl diphosphate -> H+ + Phosphate + Undecaprenyl phosphate  (cytosol)
   Genes: ACEW7X_RS11795 [WP_068370349_1]

104. Undecaprenyl phosphate 4-amino-4-deoxy L-arabinose synthase
   Undecaprenyl phosphate + Uridine 5''-diphospho-{beta}-4-deoxy-4-amino-L-arabinose -> Undecaprenyl phosphate-4-amino-4-deoxy-L-arabinose + UDP  (cytosol)
   Genes: ACEW7X_RS00945 [WP_068372660_1]

105. Undecaprenyl-diphosphatase (periplasm)
   H2O + Undecaprenyl diphosphate -> H+ + Phosphate + Undecaprenyl phosphate  (periplasm)

Subsystem: Cell Envelope Biosynthesis